A KEGG organism pathway
Organism: Keratinibaculum paraultunense (Prokaryotes > Bacteria > other Bacillota > Keratinibaculum)
Derived from the reference map by orthology, which does not show that the pathway is active here.

Reactions
  L-Tyrosine <=> 3-(4-Hydroxyphenyl)pyruvate. L-Tyrosine + 2-Oxoglutarate <=> 3-(4-Hydroxyphenyl)pyruvate + L-Glutamate (R00734, EC 2.6.1.1, 2.6.1.9). Catalysed by aspartate aminotransferase: JL105_05080; histidinol-phosphate aminotransferase: hisC (JL105_00090), JL105_01905.

Name of this pathway: Novobiocin biosynthesis - Keratinibaculum paraultunense
KEGG pathway kpar00401
Class: Metabolism > Biosynthesis of other secondary metabolites
